MapMan bin: Phytohormone action > auxin > transport > polar auxin transport > regulatory kinase (PINOID)
Species: Helianthus annuus
Database: MapMan bin assignment (PLAZA 5.0)
Identifier: 11.2.4.1.2
Parent bin: Phytohormone action > auxin > transport > polar auxin transport

Genes assigned to this bin (3):
- HanXRQChr10g0316811
- HanXRQChr04g0113201
- HanXRQChr12g0356441
